# KN538755.1_FG008 targets

Organism: Oryza longistaminata
Source: PlantRegMap
Method: promoter motif matches that lie in conserved elements or pass the FunTFBS conservation filter

Targets with a functional binding site (FunTFBS) (12):
KN542710.1_FG001, KN538946.1_FG007, KN538743.1_FG052, KN540203.1_FG001, KN539086.1_FG005, KN542472.1_FG001, KN538769.1_FG005, KN538897.1_FG011, KN539390.1_FG002, KN539347.1_FG007, KN540995.1_FG002, KN541569.1_FG004

Targets with a motif in a conserved element (83):
KN538684.1_FG109 KN538688.1_FG180 KN538691.1_FG102 KN538699.1_FG087 KN538718.1_FG003 KN538731.1_FG010 KN538735.1_FG060 KN538743.1_FG011 KN538748.1_FG031 KN538768.1_FG007 KN538793.1_FG009 KN538803.1_FG011 KN538807.1_FG014 KN538817.1_FG015 KN538824.1_FG001 KN538849.1_FG036 KN538859.1_FG004 KN538870.1_FG019 KN538885.1_FG002 KN538885.1_FG042 KN538886.1_FG025 KN538887.1_FG002 KN538910.1_FG007 KN538921.1_FG011 KN538923.1_FG011
KN538928.1_FG011 KN538946.1_FG001 KN538954.1_FG010 KN538954.1_FG013 KN538966.1_FG006 KN538967.1_FG011 KN539000.1_FG005 KN539000.1_FG006 KN539022.1_FG010 KN539067.1_FG021 KN539080.1_FG011 KN539100.1_FG015 KN539103.1_FG007 KN539161.1_FG012 KN539165.1_FG011 KN539198.1_FG001 KN539204.1_FG001 KN539274.1_FG018 KN539277.1_FG013 KN539295.1_FG009 KN539315.1_FG006 KN539349.1_FG001 KN539355.1_FG006 KN539414.1_FG003 KN539480.1_FG004
KN539483.1_FG008 KN539539.1_FG003 KN539561.1_FG008 KN539594.1_FG007 KN539611.1_FG001 KN539619.1_FG011 KN539678.1_FG003 KN539688.1_FG004 KN539719.1_FG004 KN539901.1_FG010 KN539969.1_FG001 KN540028.1_FG005 KN540043.1_FG005 KN540051.1_FG001 KN540203.1_FG006 KN540203.1_FG009 KN540214.1_FG004 KN540328.1_FG002 KN540340.1_FG001 KN540366.1_FG002 KN540589.1_FG004 KN540618.1_FG003 KN540649.1_FG008 KN540668.1_FG001 KN540714.1_FG006
KN540741.1_FG001 KN540766.1_FG003 KN540807.1_FG004 KN540956.1_FG002 KN541353.1_FG001 KN541619.1_FG001 KN542067.1_FG001 KN543143.1_FG001
